MapMan bin: Amino acid metabolism > biosynthesis > glutamate family > glutamate-derived amino acids > gamma-aminobutyrate (GABA)
Species: Petunia axillaris
Database: MapMan bin assignment (PLAZA 5.0)
Identifier: 4.1.1.1.3
Parent bin: Amino acid metabolism > biosynthesis > glutamate family > glutamate-derived amino acids
Child terms with annotated genes: Amino acid metabolism > biosynthesis > glutamate family > glutamate-derived amino acids > gamma-aminobutyrate (GABA) > glutamate decarboxylase (4)

Amino acid metabolism > biosynthesis > glutamate family > glutamate-derived amino acids > gamma-aminobutyrate (GABA) > glutamate decarboxylase (4):
Peaxi162Scf00063g02323, Peaxi162Scf00171g00525, Peaxi162Scf00349g00217, Peaxi162Scf00424g00009
